Cell wall polysaccharide biosynthesis in Mycobacterium shimoidei

Class: Cell wall biogenesis. Proteins placed by automatic annotation (unreviewed entries).

Other members. Genes: aftA (MSP7336_01223, A0A375YVQ5)
